A KEGG organism pathway
Organism: Streptomyces chartreusis (Prokaryotes > Bacteria > Actinomycetota > Streptomyces)
Genes are placed on KEGG's reference pathway by orthology. The organism may not use every step.

[Reaction sequence 1]
1) Acetyl-CoA + Oxaloacetate <=> Citrate. Citrate + CoA <=> Acetyl-CoA + H2O + Oxaloacetate (R00351, EC 2.3.3.1). Catalysed by citrate synthase: CP983_23920, CP983_27640.
2) Citrate <=> Isocitrate. Citrate <=> cis-Aconitate + H2O (R01325, EC 4.2.1.3). Catalysed by aconitate hydratase: acnA (CP983_10520). Then: Isocitrate <=> cis-Aconitate + H2O (R01900, EC 4.2.1.3). Catalysed by aconitate hydratase: acnA. Alternatively: Citrate <=> Isocitrate (R01324, EC 4.2.1.3). Catalysed by aconitate hydratase: acnA.
3) Isocitrate => 2-Oxoglutarate. Isocitrate + NADP+ <=> Oxalosuccinate + NADPH + H+ (R01899, EC 1.1.1.42). Catalysed by isocitrate dehydrogenase: CP983_05065. Then: Oxalosuccinate <=> 2-Oxoglutarate + CO2 (R00268, EC 1.1.1.42). Catalysed by isocitrate dehydrogenase: CP983_05065. Alternatively: Isocitrate + NADP+ <=> 2-Oxoglutarate + CO2 + NADPH + H+ (R00267, EC 1.1.1.42). Catalysed by isocitrate dehydrogenase: CP983_05065.
4) 2-Oxoglutarate + Enzyme N6-(lipoyl)lysine => [Dihydrolipoyllysine-residue succinyltransferase] S-succinyldihydrolipoyllysine. 2-Oxoglutarate + Thiamin diphosphate <=> 3-Carboxy-1-hydroxypropyl-ThPP + CO2 (R00621, EC 1.2.4.2). Catalysed by multifunctional 2-oxoglutarate metabolism enzyme: CP983_14235. Then: 3-Carboxy-1-hydroxypropyl-ThPP + Enzyme N6-(lipoyl)lysine <=> [Dihydrolipoyllysine-residue succinyltransferase] S-succinyldihydrolipoyllysine + Thiamin diphosphate (R03316, EC 1.2.4.2). Catalysed by multifunctional 2-oxoglutarate metabolism enzyme: CP983_14235. Alternatively: 2-Oxoglutarate + Enzyme N6-(lipoyl)lysine <=> [Dihydrolipoyllysine-residue succinyltransferase] S-succinyldihydrolipoyllysine + CO2 (R01700, EC 1.2.4.2). Catalysed by multifunctional 2-oxoglutarate metabolism enzyme: CP983_14235.
5) [Dihydrolipoyllysine-residue succinyltransferase] S-succinyldihydrolipoyllysine <=> Succinyl-CoA + Enzyme N6-(dihydrolipoyl)lysine. Succinyl-CoA + Enzyme N6-(dihydrolipoyl)lysine <=> CoA + [Dihydrolipoyllysine-residue succinyltransferase] S-succinyldihydrolipoyllysine (R02570, EC 2.3.1.61). Catalysed by multifunctional 2-oxoglutarate metabolism enzyme: CP983_14235.
6) Enzyme N6-(dihydrolipoyl)lysine <=> Enzyme N6-(lipoyl)lysine. Enzyme N6-(dihydrolipoyl)lysine + NAD+ <=> Enzyme N6-(lipoyl)lysine + NADH + H+ (R07618, EC 1.8.1.4). Catalysed by dihydrolipoyl dehydrogenase: lpdA (CP983_38670), lpdA (CP983_31355).
  Alternative to steps 4-5: 2-Oxoglutarate <=> Succinyl-CoA. 2 Reduced ferredoxin + Succinyl-CoA + CO2 + 2 H+ <=> 2 Oxidized ferredoxin + 2-Oxoglutarate + CoA (R01197, EC 1.2.7.11, 1.2.7.3). Catalysed by 2-oxoglutarate/2-oxoacid ferredoxin oxidoreductase subunit alpha: CP983_17870; 2-oxoglutarate/2-oxoacid ferredoxin oxidoreductase subunit beta: CP983_17875.
7) Succinyl-CoA <=> Succinate. ATP + Succinate + CoA <=> ADP + Orthophosphate + Succinyl-CoA (R00405, EC 6.2.1.5). Catalysed by succinyl-CoA synthetase alpha subunit: sucD (CP983_07550), sucD (CP983_16825); succinyl-CoA synthetase beta subunit: CP983_07555, CP983_16830.
8) Succinate <=> Fumarate. Quinone + Succinate <=> Hydroquinone + Fumarate (R02164, EC 1.3.5.1). Catalysed by succinate dehydrogenase flavoprotein subunit: CP983_04490, CP983_04690, CP983_15255, CP983_16425; succinate dehydrogenase iron-sulfur subunit: CP983_04685, CP983_15260, CP983_16430; succinate dehydrogenase cytochrome b subunit: CP983_04695, sdhC (CP983_16415); succinate dehydrogenase membrane anchor subunit: CP983_16420.
9) Fumarate <=> (S)-Malate. (S)-Malate <=> Fumarate + H2O (R01082, EC 4.2.1.2). Catalysed by fumarate hydratase, class I: CP983_15405; fumarate hydratase, class II: CP983_15410.
10) (S)-Malate <=> Oxaloacetate. (S)-Malate + NAD+ <=> Oxaloacetate + NADH + H+ (R00342, EC 1.1.1.37). Catalysed by malate dehydrogenase: CP983_16720.

[Reaction sequence 2]
1) Pyruvate + Thiamin diphosphate => 2-(alpha-Hydroxyethyl)thiamine diphosphate. Pyruvate + Thiamin diphosphate <=> 2-(alpha-Hydroxyethyl)thiamine diphosphate + CO2 (R00014, EC 1.2.4.1). Catalysed by pyruvate dehydrogenase E1 component: aceE (CP983_30150), aceE (CP983_31340).
2) 2-(alpha-Hydroxyethyl)thiamine diphosphate + Enzyme N6-(lipoyl)lysine <=> [Dihydrolipoyllysine-residue acetyltransferase] S-acetyldihydrolipoyllysine + Thiamin diphosphate (R03270, EC 1.2.4.1). Catalysed by pyruvate dehydrogenase E1 component: aceE.
3) [Dihydrolipoyllysine-residue acetyltransferase] S-acetyldihydrolipoyllysine <=> Acetyl-CoA + Enzyme N6-(dihydrolipoyl)lysine. Acetyl-CoA + Enzyme N6-(dihydrolipoyl)lysine <=> CoA + [Dihydrolipoyllysine-residue acetyltransferase] S-acetyldihydrolipoyllysine (R02569, EC 2.3.1.12). Catalysed by pyruvate dehydrogenase E2 component (dihydrolipoyllysine-residue acetyltransferase): sucB (CP983_31350).
  Alternative to steps 1-3: Pyruvate => Acetyl-CoA. Pyruvate + CoA + NAD+ <=> Acetyl-CoA + CO2 + NADH + H+ (R00209, EC 1.2.1.104). Catalysed by pyruvate dehydrogenase E1 component: aceE; dihydrolipoyl dehydrogenase: lpdA; pyruvate dehydrogenase E2 component (dihydrolipoyllysine-residue acetyltransferase): sucB. Alternatively: 2 Reduced ferredoxin + Acetyl-CoA + CO2 + 2 H+ <=> 2 Oxidized ferredoxin + Pyruvate + CoA (R01196, EC 1.2.7.11). Catalysed by 2-oxoglutarate/2-oxoacid ferredoxin oxidoreductase subunit alpha: CP983_17870; 2-oxoglutarate/2-oxoacid ferredoxin oxidoreductase subunit beta: CP983_17875.
4) Enzyme N6-(dihydrolipoyl)lysine <=> Enzyme N6-(lipoyl)lysine. Reaction R07618 (lpdA), as in step 6 of reaction sequence 1.

[Further reactions]
  Oxaloacetate => Phosphoenolpyruvate. GTP + Oxaloacetate <=> GDP + Phosphoenolpyruvate + CO2 (R00431, EC 4.1.1.32). Catalysed by phosphoenolpyruvate carboxykinase (GTP): CP983_15735.
  Oxaloacetate => Phosphoenolpyruvate. ITP + Oxaloacetate <=> IDP + Phosphoenolpyruvate + CO2 (R00726, EC 4.1.1.32). Catalysed by phosphoenolpyruvate carboxykinase (GTP): CP983_15735.
  Pyruvate => Oxaloacetate. ATP + Pyruvate + HCO3- <=> ADP + Orthophosphate + Oxaloacetate (R00344, EC 6.4.1.1). Catalysed by pyruvate carboxylase: CP983_39925.

Name of this pathway: Citrate cycle (TCA cycle) - Streptomyces chartreusis
KEGG pathway scha00020
Class: Metabolism > Carbohydrate metabolism

[Modules complete in this genome]
  Citrate cycle, first carbon oxidation, oxaloacetate => 2-oxoglutarate (M00010)
  Citrate cycle, second carbon oxidation, 2-oxoglutarate => oxaloacetate (M00011)
  Gluconeogenesis, oxaloacetate => fructose-6P (M00003)
  Citrate cycle (TCA cycle, Krebs cycle) (M00009)
  Pyruvate oxidation, pyruvate => acetyl-CoA (M00307)
